A KEGG organism pathway
Organism: Gordonia sihwensis (Prokaryotes > Bacteria > Actinomycetota > Gordonia)
Projected from a reference pathway through KEGG orthologs, so not all of it need apply to this organism.

Genes:
* P5P27_10990: anthranilate synthase component I [K01657; EC 4.1.3.27]
* P5P27_04205: 3-deoxy-7-phosphoheptulonate synthase [K01626; EC 2.5.1.54]
* P5P27_11370: 3-deoxy-7-phosphoheptulonate synthase class II [K01626; EC 2.5.1.54]
* P5P27_16655: response regulator [K07667]
* P5P27_17225: glutamate decarboxylase [K01580; EC 4.1.1.15]
* P5P27_06130: AMP-dependent synthetase/ligase [K01897; EC 6.2.1.3]
* P5P27_08310: AMP-binding protein [K01897; EC 6.2.1.3]
* P5P27_11415: long-chain fatty acid--CoA ligase [K01897; EC 6.2.1.3]
* P5P27_11655: AMP-binding protein [K01897; EC 6.2.1.3]
* P5P27_11665: AMP-binding protein [K01897; EC 6.2.1.3]
* P5P27_17805: Crp/Fnr family transcriptional regulator [K10914]
* ribD (P5P27_08925): bifunctional diaminohydroxyphosphoribosylaminopyrimidine deaminase/5-amino-6-(5-phosphoribosylamino)uracil reductase RibD [K11752; EC 3.5.4.26, 1.1.1.193]
* P5P27_08730: ABC transporter substrate-binding protein [K02035]
* P5P27_19725: ABC transporter substrate-binding protein [K02035]
* P5P27_03370: ABC transporter substrate-binding protein [K02035]
* P5P27_19720: ABC transporter permease [K02033]
* P5P27_03365: ABC transporter permease [K02033]
* P5P27_19715: ABC transporter permease [K02034]
* P5P27_03360: ABC transporter permease [K02034]
* P5P27_19710: ABC transporter ATP-binding protein [K02031]
* P5P27_03355: ATP-binding cassette domain-containing protein [K02031]
* yidC (P5P27_19140): membrane protein insertase YidC [K03217]
* secE (P5P27_01860): preprotein translocase subunit SecE [K03073]
* secG (P5P27_08990): preprotein translocase subunit SecG [K03075]
* secY (P5P27_14910): preprotein translocase subunit SecY [K03076]
* yajC (P5P27_08715): preprotein translocase subunit YajC [K03210]
* secA2 (P5P27_10265): accessory Sec system translocase SecA2 [K03070; EC 7.4.2.8]
* secA (P5P27_14745): preprotein translocase subunit SecA [K03070; EC 7.4.2.8]
* ftsY (P5P27_07485): signal recognition particle-docking protein FtsY [K03110]
* ffh (P5P27_07520): signal recognition particle protein [K03106; EC 3.6.5.4]
* P5P27_18105: alkaline phosphatase family protein [K01114; EC 3.1.4.3]

Name of this pathway: Quorum sensing - Gordonia sihwensis
KEGG pathway gsi02024
Class: Cellular Processes > Cellular community - prokaryotes

Quorum sensing (QS) is a regulatory system that allows bacteria to share information about cell density and adjust gene expression accordingly. All QS bacteria produce and release chemical signal molecules called autoinducers (AIs) that increase in concentration as a function of cell density. The most commonly studied AIs belong to one of the following three categories: acylated homoserine lactones, also referred to as AI-1, used by Gram-negative bacteria; peptide signals, used by Gram-positive bacteria; and AI-2, used by both Gram-negative and Gram-positive bacteria. QS can be divided into at least 4 steps: production of AIs by the bacterial cell; release of AIs, either actively or passively, into the surrounding environment; recognition of AIs by specific receptors; and leading to changes in gene regulation once they exceed a threshold concentration. The processes controlled by QS include virulence, competence, conjugation, antibiotic production, motility, sporulation, and biofilm formation.
